Taurine and hypotaurine metabolism - Schistocerca gregaria (desert locust)
KEGG pathway sgre00430
Organism: Schistocerca gregaria (desert locust) (Eukaryotes > Animals > Insects > other Insecta)
Projected from a reference pathway through KEGG orthologs, so not all of it need apply to this organism.
Class: Metabolism > Metabolism of other amino acids

## Reactions
L-Cysteine => 3-Sulfino-L-alanine. L-Cysteine + Oxygen <=> 3-Sulfino-L-alanine (R00893, EC 1.13.11.20). Catalysed by cysteine dioxygenase: 126297835.
L-Cysteate => Taurine. L-Cysteate <=> Taurine + CO2 (R01682, EC 4.1.1.15, 4.1.1.29). Catalysed by glutamate decarboxylase: Gad1 (126298632); sulfinoalanine decarboxylase / aspartate 1-decarboxylase: 126268126, 126348887, black (126354995).
Taurine => 5-L-Glutamyl-taurine. (5-L-Glutamyl)-peptide + Taurine <=> Peptide + 5-L-Glutamyl-taurine (R01687, EC 2.3.2.2). Catalysed by gamma-glutamyltranspeptidase / glutathione hydrolase: 126355192; gamma-glutamyltranspeptidase / glutathione hydrolase / leukotriene-C4 hydrolase: 126283788, 126283989, 126283998.
3-Sulfino-L-alanine => Hypotaurine. 3-Sulfino-L-alanine <=> Hypotaurine + CO2 (R02466, EC 4.1.1.15, 4.1.1.29). Catalysed by glutamate decarboxylase: Gad1; sulfinoalanine decarboxylase / aspartate 1-decarboxylase: 126268126, 126348887, black.
Cysteamine => Hypotaurine. Cysteamine + Oxygen <=> Hypotaurine (R02467, EC 1.13.11.19). Catalysed by cysteamine dioxygenase: 126354711.
